Pathway: Nucleotide excision repair - Terrisporobacter mayombei
KEGG pathway tmy03420
Organism: Terrisporobacter mayombei (Prokaryotes > Bacteria > Clostridia > Terrisporobacter)
Projected from a reference pathway through KEGG orthologs, so not all of it need apply to this organism.
Class: Genetic Information Processing > Replication and repair

Nucleotide excision repair (NER) is a mechanism to recognize and repair bulky DNA damage caused by compounds, environmental carcinogens, and exposure to UV-light. In humans hereditary defects in the NER pathway are linked to at least three diseases: xeroderma pigmentosum (XP), Cockayne syndrome (CS), and trichothiodystrophy (TTD). The repair of damaged DNA involves at least 30 polypeptides within two different sub-pathways of NER known as transcription-coupled repair (TCR-NER) and global genome repair (GGR-NER). TCR refers to the expedited repair of lesions located in the actively transcribed strand of genes by RNA polymerase II (RNAP II). In GGR-NER the first step of damage recognition involves XPC-hHR23B complex together with XPE complex (in prokaryotes, uvrAB complex). The following steps of GGR-NER and TCR-NER are similar.

Genes:
* mfd (TEMA_31660): Transcription-repair-coupling factor [K03723; EC 5.6.2.4]
* uvrA (TEMA_26820): UvrABC system protein [K03701]
* uvrB (TEMA_26830): UvrABC system protein [K03702]
* uvrC_1 (TEMA_11050): UvrABC system protein [K03703]
